Organism: Salicibibacter cibarius. Proteins placed by automatic annotation (unreviewed entries).

Sub-pathway: betaine from betaine aldehyde
Step 1 of 1: betaine-aldehyde dehydrogenase (EC 1.2.1.8); choline dehydrogenase (EC 1.1.99.1). Genes: betA (HUG15_04530, A0A7T7CAI6)
  betaine aldehyde + NAD(+) + H2O = glycine betaine + NADH + 2 H(+) [RHEA:15305]
  choline + A = betaine aldehyde + AH2 [RHEA:17433]

Pathway: betaine biosynthesis via choline pathway (amine and polyamine biosynthesis) in Salicibibacter cibarius.
